stearate biosynthesis IV in Chrysoparadoxa australica
Subsystem of phaeogem Chrysoparadoxa australica, a genome-scale metabolic model of Chrysoparadoxa australica. It holds 5 reactions and 65 genes.

1. myristoyl-[acyl-carrier-protein] hydrolase (RXN-9548)
   a stearoyl-[acp] + H2O -> stearate + a soluble [acyl-carrier protein] + H+  (cytosol)
   Genes: (C_australica_Contig_7097_1_1 and C_australica_Contig_257_17_1 and C_australica_Contig_687_3_1) or (C_australica_Contig_4003_3_1) or (C_australica_Contig_7097_1_1 and C_australica_Contig_257_17_1) or (C_australica_Contig_257_17_1) or (C_australica_Contig_687_3_1)

2. fatty-acid--CoA ligase (octadecanoate) (RXN-16380)
   stearate + CoA + ATP -> stearoyl-CoA + AMP + diphosphate  (cytosol)
   Genes: (C_australica_Contig_1147_2_6) or (C_australica_Contig_65_34_1) or (C_australica_Contig_16486_1_1) or (C_australica_Contig_1609_2_3) or (C_australica_Contig_1348_1_5) or (C_australica_Contig_211_3_1) or (C_australica_Contig_231_1_1) or (C_australica_Contig_1544_6_1) or (C_australica_Contig_999_9_2) or (C_australica_Contig_7345_1_1) or (C_australica_Contig_3710_1_1) or (C_australica_Contig_1712_2_1) or (C_australica_Contig_815_2_2) or (C_australica_Contig_3149_3_1 and C_australica_Contig_2723_1_1 and C_australica_Contig_1147_2_6) or (C_australica_Contig_2979_1_1) or (C_australica_Contig_12965_1_1) or (C_australica_Contig_8781_1_1) or (C_australica_Contig_16909_1_1) or (C_australica_Contig_18120_1_1) or (C_australica_Contig_3515_1_1) or (C_australica_Contig_14616_1_1) or (C_australica_Contig_3760_1_1)

3. 3-oxo-stearoyl-[acyl-carrier protein] synthase (RXN-9632)
   a palmitoyl-[acp] + a malonyl-[acp] + H+ -> a 3-oxooctadecanoyl-[acp] + CO2 + a soluble [acyl-carrier protein]  (cytosol)
   Genes: (C_australica_Contig_688_6_2) or (C_australica_Contig_11353_1_1) or (C_australica_Contig_3698_2_1) or (C_australica_Contig_20975_1_1) or (C_australica_Contig_3432_1_1) or (C_australica_Contig_8594_1_1)

4. 3-oxo-stearoyl-[acyl-carrier protein] reductase (RXN-9633)
   H+ + a 3-oxooctadecanoyl-[acp] + NADPH -> a (3R)-3-hydroxyoctadecanoyl-[acp] + NADP+  (cytosol)
   Genes: (C_australica_Contig_1488_2_1) or (C_australica_Contig_516_3_2) or (C_australica_Contig_1289_1_3) or (C_australica_Contig_302_14_2) or (C_australica_Contig_92_6_1) or (C_australica_Contig_13338_1_1) or (C_australica_Contig_12421_1_1 and C_australica_Contig_19975_1_1) or (C_australica_Contig_10829_1_1 and C_australica_Contig_21303_1_1 and C_australica_Contig_13497_1_1 and C_australica_Contig_19427_1_1) or (C_australica_Contig_3231_1_1 and C_australica_Contig_3933_1_1 and C_australica_Contig_10204_1_1 and C_australica_Contig_8597_1_1) or (C_australica_Contig_4664_1_1) or (C_australica_Contig_75_16_2 and C_australica_Contig_15459_1_1) or (C_australica_Contig_10829_1_1 and C_australica_Contig_21303_1_1 and C_australica_Contig_19427_1_1) or (C_australica_Contig_1133_3_5) or (C_australica_Contig_92_6_1 and C_australica_Contig_92_5_1) or (C_australica_Contig_681_8_2) or (C_australica_Contig_10538_1_1) or (C_australica_Contig_8100_1_1) or (C_australica_Contig_1712_5_1) or (C_australica_Contig_16054_1_1) or (C_australica_Contig_2506_2_1) or (C_australica_Contig_4439_2_1)

5. 3-hydroxystearoyl-[acyl-carrier protein] dehydratase (RXN-9634)
   a (3R)-3-hydroxyoctadecanoyl-[acp] -> a (2E)-octadec-2-enoyl-[acp] + H2O  (cytosol)
   Genes: (C_australica_Contig_9_8_1) or (C_australica_Contig_17456_1_1) or (C_australica_Contig_21493_1_1) or (C_australica_Contig_6108_2_1)

Genes: C_australica_Contig_1147_2_6, C_australica_Contig_65_34_1, C_australica_Contig_16486_1_1, C_australica_Contig_1609_2_3, C_australica_Contig_1348_1_5, C_australica_Contig_211_3_1, C_australica_Contig_231_1_1, C_australica_Contig_1544_6_1, C_australica_Contig_999_9_2, C_australica_Contig_7345_1_1, C_australica_Contig_3710_1_1, C_australica_Contig_1712_2_1, C_australica_Contig_815_2_2, C_australica_Contig_3149_3_1, C_australica_Contig_2723_1_1, C_australica_Contig_2979_1_1, C_australica_Contig_12965_1_1, C_australica_Contig_8781_1_1, C_australica_Contig_16909_1_1, C_australica_Contig_18120_1_1, C_australica_Contig_3515_1_1, C_australica_Contig_14616_1_1, C_australica_Contig_3760_1_1, C_australica_Contig_7097_1_1, C_australica_Contig_257_17_1, C_australica_Contig_687_3_1, C_australica_Contig_4003_3_1, C_australica_Contig_688_6_2, C_australica_Contig_11353_1_1, C_australica_Contig_3698_2_1, C_australica_Contig_20975_1_1, C_australica_Contig_3432_1_1, C_australica_Contig_8594_1_1, C_australica_Contig_1488_2_1, C_australica_Contig_516_3_2, C_australica_Contig_1289_1_3, C_australica_Contig_302_14_2, C_australica_Contig_92_6_1, C_australica_Contig_13338_1_1, C_australica_Contig_12421_1_1, C_australica_Contig_19975_1_1, C_australica_Contig_10829_1_1, C_australica_Contig_21303_1_1, C_australica_Contig_13497_1_1, C_australica_Contig_19427_1_1, C_australica_Contig_3231_1_1, C_australica_Contig_3933_1_1, C_australica_Contig_10204_1_1, C_australica_Contig_8597_1_1, C_australica_Contig_4664_1_1, C_australica_Contig_75_16_2, C_australica_Contig_15459_1_1, C_australica_Contig_1133_3_5, C_australica_Contig_92_5_1, C_australica_Contig_681_8_2, C_australica_Contig_10538_1_1, C_australica_Contig_8100_1_1, C_australica_Contig_1712_5_1, C_australica_Contig_16054_1_1, C_australica_Contig_2506_2_1, C_australica_Contig_4439_2_1, C_australica_Contig_9_8_1, C_australica_Contig_17456_1_1, C_australica_Contig_21493_1_1, C_australica_Contig_6108_2_1